Glycine biosynthesis in Canibacter oris

Class: Amino-acid biosynthesis. Proteins placed by automatic annotation (unreviewed entries).

Sub-pathway: glycine from L-serine
Step 1 of 1: glycine hydroxymethyltransferase (EC 2.1.2.1). Genes: glyA (F5897_000191, A0A840DLP2)
  (6R)-5,10-methylene-5,6,7,8-tetrahydrofolate + glycine + H2O = (6S)-5,6,7,8-tetrahydrofolate + L-serine [RHEA:15481]
